Siroheme biosynthesis in Rubellimicrobium rubrum

Class: Porphyrin-containing compound metabolism. Proteins placed by automatic annotation (unreviewed entries).

Sub-pathway: sirohydrochlorin from precorrin-2
Step 1 of 1: precorrin-2 dehydrogenase (EC 1.3.1.76). Genes: cobA (FHG66_19445, A0A5C4MQX9), cobA (FHG66_07230, A0A5C4MXD5)
  precorrin-2 + NAD(+) = sirohydrochlorin + NADH + 2 H(+) [RHEA:15613]

Not placed at a step:
Other members. Genes: cobA (FHG66_08110, A0A5C4N1X1)
